Organism: Alterirhizorhabdus solaris. Proteins placed by automatic annotation (unreviewed entries).

Member: tRNA (guanine(46)-N(7))-methyltransferase (EC 2.1.1.33). Genes: trmB (FOY91_17080, A0A558QW22)
  guanosine(46) in tRNA + S-adenosyl-L-methionine = N(7)-methylguanosine(46) in tRNA + S-adenosyl-L-homocysteine [RHEA:42708]

Pathway: N(7)-methylguanine-tRNA biosynthesis (trna modification) in Alterirhizorhabdus solaris.
